EMBL GEMs Pectobacterium carotovorum subsp carotovorum PC1: Anaplerotic Reactions
Organism: Pectobacterium carotovorum subsp carotovorum PC1
8 reactions and 9 genes.
The model file names no subsystems; reactions are grouped by the subsystem or pathway that their identifiers have in BiGG, VMH, KEGG or MetaCyc, so a group may be only a fragment of its pathway.

reaction | equation | compartment | EC | gene rule | PMID
ICL: Isocitrate lyase | Isocitrate → Glyoxylate + Succinate | cytosol | 4.1.3.1 | WP_015841904.1 | -
MALS: Malate synthase | Acetyl-CoA + Glyoxylate + H2O → CoA + H+ + L-Malate | cytosol | 2.3.3.9 | WP_015841905.1 | -
ME1: Malic enzyme (NAD) | L-Malate + NAD+ → CO2 + NADH + Pyruvate | cytosol | 1.1.1.39 | WP_015839764.1 | -
ME2: Malic enzyme (NADP) | L-Malate + NADP+ → CO2 + NADPH + Pyruvate | cytosol | 1.1.1.40 | WP_012773451.1 | -
PPA: Inorganic diphosphatase | H2O + Diphosphate → H+ + 2 Phosphate | cytosol | 3.6.1.1 | WP_015841125.1 or WP_015841519.1 or WP_015841559.1 | -
PPA2: Inorganic triphosphatase | H2O + Inorganic triphosphate → H+ + Phosphate + Diphosphate | cytosol | 3.6.1.25 | WP_015841125.1 | -
PPC: Phosphoenolpyruvate carboxylase | CO2 + H2O + Phosphoenolpyruvate → H+ + Oxaloacetate + Phosphate | cytosol | 4.1.1.31 | WP_015842157.1 | -
PPCK: Phosphoenolpyruvate carboxykinase | ATP + Oxaloacetate → ADP + CO2 + Phosphoenolpyruvate | cytosol | 4.1.1.49 | WP_015841994.1 | -

Genes: WP_015841904.1, WP_015841905.1, WP_015839764.1, WP_012773451.1, WP_015841125.1, WP_015841519.1, WP_015841559.1, WP_015842157.1, WP_015841994.1